Organism: Actinophytocola xinjiangensis. Proteins placed by automatic annotation (unreviewed entries).

Member: thymidylate synthase (FAD) (EC 2.1.1.148). Genes: thyX (BLA60_36150, A0A7Z1AVM2)
  dUMP + (6R)-5,10-methylene-5,6,7,8-tetrahydrofolate + NADPH + H(+) = dTMP + (6S)-5,6,7,8-tetrahydrofolate + NADP(+) [RHEA:29043]

Pathway: dTTP biosynthesis (pyrimidine metabolism) in Actinophytocola xinjiangensis.
